One subsystem of 16bestgem Dictyota dichotoma MALE, a genome-scale metabolic model of Dictyota dichotoma: 4 reactions and 13 genes.

reaction | equation | compartment | EC | gene rule | PMID
Nicotinate D-ribonucleotide:pyrophosphate phosphoribosyltransferase | nicotinate + 5-phospho-α-D-ribose 1-diphosphate + ATP + H2O => β-nicotinate D-ribonucleotide + diphosphate + ADP + phosphate | cytosol | - | D_dichotoma_M_contig530_15844_1 | -
ATP:nicotinamide-nucleotide adenylyltransferase | β-nicotinate D-ribonucleotide + ATP + H+ => nicotinate adenine dinucleotide + diphosphate | cytosol | - | (D_dichotoma_M_contig636_17294_1) or (D_dichotoma_M_contig234_7943_1) or (D_dichotoma_M_contig7_17864_1) | -
Deamido-NAD+:L-glutamine amido-ligase (AMP-forming) | nicotinate adenine dinucleotide + L-glutamine + H2O + ATP => H+ + AMP + diphosphate + NAD+ + L-glutamate | cytosol | - | D_dichotoma_M_contig2200_7347_1 | -
Nicotinamide ribonucleotide phosphohydrolase | β-nicotinamide D-ribonucleotide + H2O => 1-(β-D ribofuranosyl)nicotinamide + phosphate | cytosol | - | (D_dichotoma_M_contig238_8116_1) or (D_dichotoma_M_contig13_2310_1) or (D_dichotoma_M_contig1_12_1) or (D_dichotoma_M_contig1_34_1) or (D_dichotoma_M_contig615_17038_1) or (D_dichotoma_M_contig349_11832_1) or (D_dichotoma_M_contig58_16597_1 and D_dichotoma_M_contig1018_239_1) | -

Genes: D_dichotoma_M_contig2200_7347_1, D_dichotoma_M_contig636_17294_1, D_dichotoma_M_contig234_7943_1, D_dichotoma_M_contig7_17864_1, D_dichotoma_M_contig530_15844_1, D_dichotoma_M_contig238_8116_1, D_dichotoma_M_contig13_2310_1, D_dichotoma_M_contig1_12_1, D_dichotoma_M_contig1_34_1, D_dichotoma_M_contig615_17038_1, D_dichotoma_M_contig349_11832_1, D_dichotoma_M_contig58_16597_1, D_dichotoma_M_contig1018_239_1

Subsystem: pyridine nucleotide cycling (plants)